Organism: Babesia bigemina. Proteins placed by automatic annotation (unreviewed entries).

Member: UDP-N-acetylglucosamine--dolichyl-phosphate N-acetylglucosaminephosphotransferase (EC 2.7.8.15). Genes: BBBOND_0402940 (A0A061DAX3)
  a di-trans,poly-cis-dolichyl phosphate + UDP-N-acetyl-alpha-D-glucosamine = an N-acetyl-alpha-D-glucosaminyl-diphospho-di-trans,poly-cis-dolichol + UMP [RHEA:13289]
Member: dolichyl-phosphate beta-D-mannosyltransferase (EC 2.4.1.83). Genes: BBBOND_0100900 (A0A061CYR0)
  a di-trans,poly-cis-dolichyl phosphate + GDP-alpha-D-mannose = a di-trans,poly-cis-dolichyl beta-D-mannosyl phosphate + GDP [RHEA:21184]
Member: dolichyl-diphosphooligosaccharide--protein glycotransferase (EC 2.4.99.18). Genes: BBBOND_0212070 (A0A061DD91)
  a di-trans,poly-cis-dolichyl diphosphooligosaccharide + L-asparaginyl-[protein] = N(4)-(oligosaccharide-(1->4)-N-acetyl-beta-D-glucosaminyl-(1->4)-N-acetyl-beta-D-glucosaminyl)-L-asparaginyl-[protein] + a di-trans,poly-cis-dolichyl diphosphate + H(+) [RHEA:22980]
Other members. Genes: BBBOND_0204620 (A0A061D8V7), BBBOND_0311660 (A0A061D9R1)

Pathway: protein glycosylation (protein modification) in Babesia bigemina.
